A KEGG organism pathway
Organism: Francisella sp. MA067296 (Prokaryotes > Bacteria > other Gammaproteobacteria > Francisella)
Projected from a reference pathway through KEGG orthologs, so not all of it need apply to this organism.

## Reaction sequence 1
1. Acetyl-[acyl-carrier protein] + Malonyl-[acyl-carrier protein] => Acetoacetyl-[acp]. Acetyl-[acyl-carrier protein] + Malonyl-[acyl-carrier protein] <=> Acetoacetyl-[acp] + CO2 + Acyl-carrier protein (R04355, EC 2.3.1.179). Catalysed by 3-oxoacyl-[acyl-carrier-protein] synthase II: BBG19_0451.
2. Acetoacetyl-[acp] <=> (3R)-3-Hydroxybutanoyl-[acyl-carrier protein]. (3R)-3-Hydroxybutanoyl-[acyl-carrier protein] + NADP+ <=> Acetoacetyl-[acp] + NADPH + H+ (R04533, EC 1.1.1.100). Catalysed by 3-oxoacyl-[acyl-carrier protein] reductase: BBG19_0453.
3. (3R)-3-Hydroxybutanoyl-[acyl-carrier protein] <=> But-2-enoyl-[acyl-carrier protein]. (3R)-3-Hydroxybutanoyl-[acyl-carrier protein] <=> But-2-enoyl-[acyl-carrier protein] + H2O (R04428, EC 4.2.1.59). Catalysed by 3-hydroxyacyl-[acyl-carrier-protein] dehydratase: BBG19_0307.
4. But-2-enoyl-[acyl-carrier protein] <=> Butyryl-[acp]. Butyryl-[acp] + NAD+ <=> But-2-enoyl-[acyl-carrier protein] + NADH + H+ (R04429, EC 1.3.1.9). Catalysed by enoyl-[acyl-carrier protein] reductase I: BBG19_0591. Alternatively: Butyryl-[acp] + NADP+ <=> But-2-enoyl-[acyl-carrier protein] + NADPH + H+ (R04430, EC 1.3.1.10). Catalysed by enoyl-[acyl-carrier protein] reductase I: BBG19_0591.
5. Butyryl-[acp] + Malonyl-[acyl-carrier protein] => 3-Oxohexanoyl-[acp]. Butyryl-[acp] + Malonyl-[acyl-carrier protein] <=> 3-Oxohexanoyl-[acp] + CO2 + Acyl-carrier protein (R04952, EC 2.3.1.179). Catalysed by 3-oxoacyl-[acyl-carrier-protein] synthase II: BBG19_0451.
6. 3-Oxohexanoyl-[acp] <=> (3R)-3-Hydroxyhexanoyl-[acyl-carrier protein]. (3R)-3-Hydroxyhexanoyl-[acyl-carrier protein] + NADP+ <=> 3-Oxohexanoyl-[acp] + NADPH + H+ (R04953, EC 1.1.1.100). Catalysed by 3-oxoacyl-[acyl-carrier protein] reductase: BBG19_0453.
7. (3R)-3-Hydroxyhexanoyl-[acyl-carrier protein] <=> trans-Hex-2-enoyl-[acp]. (3R)-3-Hydroxyhexanoyl-[acyl-carrier protein] <=> trans-Hex-2-enoyl-[acp] + H2O (R04954, EC 4.2.1.59). Catalysed by 3-hydroxyacyl-[acyl-carrier-protein] dehydratase: BBG19_0307.
8. trans-Hex-2-enoyl-[acp] <=> Hexanoyl-[acp]. Hexanoyl-[acp] + NAD+ <=> trans-Hex-2-enoyl-[acp] + NADH + H+ (R04955, EC 1.3.1.9). Catalysed by enoyl-[acyl-carrier protein] reductase I: BBG19_0591. Alternatively: Hexanoyl-[acp] + NADP+ <=> trans-Hex-2-enoyl-[acp] + NADPH + H+ (R04956, EC 1.3.1.10). Catalysed by enoyl-[acyl-carrier protein] reductase I: BBG19_0591.
9. Hexanoyl-[acp] + Malonyl-[acyl-carrier protein] => 3-Oxooctanoyl-[acp]. Hexanoyl-[acp] + Malonyl-[acyl-carrier protein] <=> 3-Oxooctanoyl-[acp] + CO2 + Acyl-carrier protein (R04957, EC 2.3.1.179). Catalysed by 3-oxoacyl-[acyl-carrier-protein] synthase II: BBG19_0451.
10. 3-Oxooctanoyl-[acp] <=> (3R)-3-Hydroxyoctanoyl-[acyl-carrier protein]. (3R)-3-Hydroxyoctanoyl-[acyl-carrier protein] + NADP+ <=> 3-Oxooctanoyl-[acp] + NADPH + H+ (R04536, EC 1.1.1.100). Catalysed by 3-oxoacyl-[acyl-carrier protein] reductase: BBG19_0453.
11. (3R)-3-Hydroxyoctanoyl-[acyl-carrier protein] <=> trans-Oct-2-enoyl-[acp]. (3R)-3-Hydroxyoctanoyl-[acyl-carrier protein] <=> trans-Oct-2-enoyl-[acp] + H2O (R04537, EC 4.2.1.59). Catalysed by 3-hydroxyacyl-[acyl-carrier-protein] dehydratase: BBG19_0307.
12. trans-Oct-2-enoyl-[acp] <=> Octanoyl-[acp]. Octanoyl-[acp] + NAD+ <=> trans-Oct-2-enoyl-[acp] + NADH + H+ (R04958, EC 1.3.1.9). Catalysed by enoyl-[acyl-carrier protein] reductase I: BBG19_0591. Alternatively: Octanoyl-[acp] + NADP+ <=> trans-Oct-2-enoyl-[acp] + NADPH + H+ (R04959, EC 1.3.1.10). Catalysed by enoyl-[acyl-carrier protein] reductase I: BBG19_0591.
13. Octanoyl-[acp] + Malonyl-[acyl-carrier protein] => 3-Oxodecanoyl-[acp]. Octanoyl-[acp] + Malonyl-[acyl-carrier protein] <=> 3-Oxodecanoyl-[acp] + CO2 + Acyl-carrier protein (R04960, EC 2.3.1.179). Catalysed by 3-oxoacyl-[acyl-carrier-protein] synthase II: BBG19_0451.
14. 3-Oxodecanoyl-[acp] <=> (3R)-3-Hydroxydecanoyl-[acyl-carrier protein]. (3R)-3-Hydroxydecanoyl-[acyl-carrier protein] + NADP+ <=> 3-Oxodecanoyl-[acp] + NADPH (R04534, EC 1.1.1.100). Catalysed by 3-oxoacyl-[acyl-carrier protein] reductase: BBG19_0453.
15. (3R)-3-Hydroxydecanoyl-[acyl-carrier protein] <=> trans-Dec-2-enoyl-[acp]. (3R)-3-Hydroxydecanoyl-[acyl-carrier protein] <=> trans-Dec-2-enoyl-[acp] + H2O (R04535, EC 4.2.1.59). Catalysed by 3-hydroxyacyl-[acyl-carrier-protein] dehydratase: BBG19_0307.
16. trans-Dec-2-enoyl-[acp] <=> Decanoyl-[acp]. Decanoyl-[acp] + NAD+ <=> trans-Dec-2-enoyl-[acp] + NADH + H+ (R04961, EC 1.3.1.9). Catalysed by enoyl-[acyl-carrier protein] reductase I: BBG19_0591. Alternatively: Decanoyl-[acp] + NADP+ <=> trans-Dec-2-enoyl-[acp] + NADPH + H+ (R04962, EC 1.3.1.10). Catalysed by enoyl-[acyl-carrier protein] reductase I: BBG19_0591.
17. Decanoyl-[acp] + Malonyl-[acyl-carrier protein] => 3-Oxododecanoyl-[acp]. Decanoyl-[acp] + Malonyl-[acyl-carrier protein] <=> 3-Oxododecanoyl-[acp] + CO2 + Acyl-carrier protein (R04963, EC 2.3.1.179). Catalysed by 3-oxoacyl-[acyl-carrier-protein] synthase II: BBG19_0451.
18. 3-Oxododecanoyl-[acp] <=> (3R)-3-Hydroxydodecanoyl-[acyl-carrier protein]. (3R)-3-Hydroxydodecanoyl-[acyl-carrier protein] + NADP+ <=> 3-Oxododecanoyl-[acp] + NADPH + H+ (R04964, EC 1.1.1.100). Catalysed by 3-oxoacyl-[acyl-carrier protein] reductase: BBG19_0453.
19. (3R)-3-Hydroxydodecanoyl-[acyl-carrier protein] <=> trans-Dodec-2-enoyl-[acp]. (3R)-3-Hydroxydodecanoyl-[acyl-carrier protein] <=> trans-Dodec-2-enoyl-[acp] + H2O (R04965, EC 4.2.1.59). Catalysed by 3-hydroxyacyl-[acyl-carrier-protein] dehydratase: BBG19_0307.
20. trans-Dodec-2-enoyl-[acp] <=> Dodecanoyl-[acyl-carrier protein]. Dodecanoyl-[acyl-carrier protein] + NAD+ <=> trans-Dodec-2-enoyl-[acp] + NADH + H+ (R04724, EC 1.3.1.9). Catalysed by enoyl-[acyl-carrier protein] reductase I: BBG19_0591. Alternatively: Dodecanoyl-[acyl-carrier protein] + NADP+ <=> trans-Dodec-2-enoyl-[acp] + NADPH + H+ (R04725, EC 1.3.1.10). Catalysed by enoyl-[acyl-carrier protein] reductase I: BBG19_0591.
21. Dodecanoyl-[acyl-carrier protein] + Malonyl-[acyl-carrier protein] => 3-Oxotetradecanoyl-[acp]. Dodecanoyl-[acyl-carrier protein] + Malonyl-[acyl-carrier protein] <=> 3-Oxotetradecanoyl-[acp] + CO2 + Acyl-carrier protein (R04726, EC 2.3.1.179). Catalysed by 3-oxoacyl-[acyl-carrier-protein] synthase II: BBG19_0451.
22. 3-Oxotetradecanoyl-[acp] <=> (3R)-3-Hydroxytetradecanoyl-[acyl-carrier protein]. (3R)-3-Hydroxytetradecanoyl-[acyl-carrier protein] + NADP+ <=> 3-Oxotetradecanoyl-[acp] + NADPH + H+ (R04566, EC 1.1.1.100). Catalysed by 3-oxoacyl-[acyl-carrier protein] reductase: BBG19_0453.
23. (3R)-3-Hydroxytetradecanoyl-[acyl-carrier protein] <=> trans-Tetradec-2-enoyl-[acp]. (3R)-3-Hydroxytetradecanoyl-[acyl-carrier protein] <=> trans-Tetradec-2-enoyl-[acp] + H2O (R04568, EC 4.2.1.59). Catalysed by 3-hydroxyacyl-[acyl-carrier-protein] dehydratase: BBG19_0307.
24. trans-Tetradec-2-enoyl-[acp] <=> Tetradecanoyl-[acp]. Tetradecanoyl-[acp] + NAD+ <=> trans-Tetradec-2-enoyl-[acp] + NADH + H+ (R04966, EC 1.3.1.9). Catalysed by enoyl-[acyl-carrier protein] reductase I: BBG19_0591. Alternatively: Tetradecanoyl-[acp] + NADP+ <=> trans-Tetradec-2-enoyl-[acp] + NADPH + H+ (R04967, EC 1.3.1.10). Catalysed by enoyl-[acyl-carrier protein] reductase I: BBG19_0591.
25. Tetradecanoyl-[acp] + Malonyl-[acyl-carrier protein] => 3-Oxohexadecanoyl-[acp]. Tetradecanoyl-[acp] + Malonyl-[acyl-carrier protein] <=> 3-Oxohexadecanoyl-[acp] + CO2 + Acyl-carrier protein (R04968, EC 2.3.1.179). Catalysed by 3-oxoacyl-[acyl-carrier-protein] synthase II: BBG19_0451.
26. 3-Oxohexadecanoyl-[acp] <=> (3R)-3-Hydroxypalmitoyl-[acyl-carrier protein]. (3R)-3-Hydroxypalmitoyl-[acyl-carrier protein] + NADP+ <=> 3-Oxohexadecanoyl-[acp] + NADPH + H+ (R04543, EC 1.1.1.100). Catalysed by 3-oxoacyl-[acyl-carrier protein] reductase: BBG19_0453.
27. (3R)-3-Hydroxypalmitoyl-[acyl-carrier protein] <=> trans-Hexadec-2-enoyl-[acp]. (3R)-3-Hydroxypalmitoyl-[acyl-carrier protein] <=> trans-Hexadec-2-enoyl-[acp] + H2O (R04544, EC 4.2.1.59). Catalysed by 3-hydroxyacyl-[acyl-carrier-protein] dehydratase: BBG19_0307.
28. trans-Hexadec-2-enoyl-[acp] <=> Hexadecanoyl-[acp]. Hexadecanoyl-[acp] + NAD+ <=> trans-Hexadec-2-enoyl-[acp] + NADH + H+ (R04969, EC 1.3.1.9). Catalysed by enoyl-[acyl-carrier protein] reductase I: BBG19_0591. Alternatively: Hexadecanoyl-[acp] + NADP+ <=> trans-Hexadec-2-enoyl-[acp] + NADPH + H+ (R04970, EC 1.3.1.10). Catalysed by enoyl-[acyl-carrier protein] reductase I: BBG19_0591.

## Reaction sequence 2 (genes listed for only part of it)
1. Acetyl-CoA <=> Malonyl-CoA. ATP + Acetyl-CoA + HCO3- <=> ADP + Orthophosphate + Malonyl-CoA (R00742, EC 6.4.1.2). Catalysed by acetyl-CoA carboxylase, biotin carboxylase subunit: BBG19_1232; acetyl-CoA carboxylase carboxyl transferase subunit alpha: BBG19_0274; acetyl-CoA carboxylase carboxyl transferase subunit beta: BBG19_0249; acetyl-CoA carboxylase biotin carboxyl carrier protein: BBG19_1233.
2. Malonyl-CoA => Malonyl-[acyl-carrier protein]. Malonyl-CoA + Acyl-carrier protein <=> CoA + Malonyl-[acyl-carrier protein] (R01626, EC 2.3.1.39). Catalysed by [acyl-carrier-protein] S-malonyltransferase: BBG19_0454.
3. From the substrate of step 1: Acetyl-CoA => Acetyl-[acyl-carrier protein]. Reaction R01624. No gene is listed for this step.
4. Acetyl-[acyl-carrier protein] + Malonyl-[acyl-carrier protein] => Acetoacetyl-[acp]. Reaction R04355 (BBG19_0451), as in step 1 of reaction sequence 1.
- Alternative to steps 3-4: Acetyl-CoA + Malonyl-[acyl-carrier protein] => Acetoacetyl-[acp]. Acetyl-CoA + Malonyl-[acyl-carrier protein] <=> Acetoacetyl-[acp] + CoA + CO2 (R10707, EC 2.3.1.180). Catalysed by 3-oxoacyl-[acyl-carrier-protein] synthase III: BBG19_0455.

## Further reactions
- Hexadecanoic acid => Palmitoyl-CoA. ATP + Hexadecanoic acid + CoA <=> AMP + Palmitoyl-CoA + Diphosphate (R01280, EC 6.2.1.3). Catalysed by long-chain-fatty-acid---CoA ligase: BBG19_0343, BBG19_0545.
- Acyl-[acyl-carrier protein] + Malonyl-[acyl-carrier protein] => 3-Oxoacyl-[acyl-carrier protein]. Acyl-[acyl-carrier protein] + Malonyl-[acyl-carrier protein] <=> 3-Oxoacyl-[acyl-carrier protein] + CO2 + Acyl-carrier protein (R02768, EC 2.3.1.179). Catalysed by 3-oxoacyl-[acyl-carrier-protein] synthase II: BBG19_0451.
- 3-Oxoacyl-[acyl-carrier protein] <=> (3R)-3-Hydroxyacyl-[acyl-carrier protein]. (3R)-3-Hydroxyacyl-[acyl-carrier protein] + NADP+ <=> 3-Oxoacyl-[acyl-carrier protein] + NADPH + H+ (R02767, EC 1.1.1.100). Catalysed by 3-oxoacyl-[acyl-carrier protein] reductase: BBG19_0453.
- (3R)-3-Hydroxyacyl-[acyl-carrier protein] <=> trans-2,3-Dehydroacyl-[acyl-carrier protein]. (3R)-3-Hydroxyacyl-[acyl-carrier protein] <=> trans-2,3-Dehydroacyl-[acyl-carrier protein] + H2O (R10208, EC 4.2.1.59). Catalysed by 3-hydroxyacyl-[acyl-carrier-protein] dehydratase: BBG19_0307.
- trans-2,3-Dehydroacyl-[acyl-carrier protein] <=> Acyl-[acyl-carrier protein]. Acyl-[acyl-carrier protein] + NAD+ <=> trans-2,3-Dehydroacyl-[acyl-carrier protein] + NADH + H+ (R01403, EC 1.3.1.9). Catalysed by enoyl-[acyl-carrier protein] reductase I: BBG19_0591.
- trans-2,3-Dehydroacyl-[acyl-carrier protein] <=> Acyl-[acyl-carrier protein]. Acyl-[acyl-carrier protein] + NADP+ <=> trans-2,3-Dehydroacyl-[acyl-carrier protein] + NADPH + H+ (R01404, EC 1.3.1.10). Catalysed by enoyl-[acyl-carrier protein] reductase I: BBG19_0591.
- Hexadecanoyl-[acp] + Malonyl-[acyl-carrier protein] => 3-Oxostearoyl-[acp]. Hexadecanoyl-[acp] + Malonyl-[acyl-carrier protein] <=> 3-Oxostearoyl-[acp] + Acyl-carrier protein + CO2 (R07762, EC 2.3.1.179). Catalysed by 3-oxoacyl-[acyl-carrier-protein] synthase II: BBG19_0451.
- 3-Oxostearoyl-[acp] <=> (3R)-3-Hydroxyoctadecanoyl-[acyl-carrier protein]. 3-Oxostearoyl-[acp] + NADPH + H+ <=> (3R)-3-Hydroxyoctadecanoyl-[acyl-carrier protein] + NADP+ (R07763, EC 1.1.1.100). Catalysed by 3-oxoacyl-[acyl-carrier protein] reductase: BBG19_0453.
- (3R)-3-Hydroxyoctadecanoyl-[acyl-carrier protein] <=> (2E)-Octadecenoyl-[acp]. (3R)-3-Hydroxyoctadecanoyl-[acyl-carrier protein] <=> (2E)-Octadecenoyl-[acp] + H2O (R07764, EC 2.3.1.-, 4.2.1.-). Catalysed by 3-hydroxyacyl-[acyl-carrier-protein] dehydratase: BBG19_0307.
- (2E)-Octadecenoyl-[acp] <=> Octadecanoyl-[acyl-carrier protein]. (2E)-Octadecenoyl-[acp] + NADH + H+ <=> Octadecanoyl-[acyl-carrier protein] + NAD+ (R07765, EC 1.3.1.9). Catalysed by enoyl-[acyl-carrier protein] reductase I: BBG19_0591.
- Long-chain fatty acid => Long-chain acyl-CoA. ATP + Long-chain fatty acid + CoA <=> AMP + Diphosphate + Long-chain acyl-CoA (R00390, EC 6.2.1.3). Catalysed by long-chain-fatty-acid---CoA ligase: BBG19_0343, BBG19_0545.

## Other genes on the map
- BBG19_0452: Acyl carrier protein [K02078]

Name of this pathway: Fatty acid biosynthesis - Francisella sp. MA067296
KEGG pathway frm00061
Class: Metabolism > Lipid metabolism

## Modules complete in this genome
- beta-Oxidation, acyl-CoA synthesis (M00086)
- Fatty acid biosynthesis, initiation (M00082)
- Fatty acid biosynthesis, elongation (M00083)
